Organism: Exiguobacterium sp. AT1b. Proteins placed by automatic annotation (unreviewed entries).

Sub-pathway: L-serine from 3-phospho-D-glycerate
Step 1 of 3: phosphoglycerate dehydrogenase (EC 1.1.1.95); 2-oxoglutarate reductase (EC 1.1.1.399). Genes: EAT1b_0622 (C4L431)
  (2R)-3-phosphoglycerate + NAD(+) = 3-phosphooxypyruvate + NADH + H(+) [RHEA:12641]
  (R)-2-hydroxyglutarate + NAD(+) = 2-oxoglutarate + NADH + H(+) [RHEA:49612]

Pathway: L-serine biosynthesis (amino-acid biosynthesis) in Exiguobacterium sp. AT1b.
